Respiratory chain in Arcobacter skirrowii L403
Subsystem of EMBL GEMs Arcobacter skirrowii L403, a genome-scale metabolic model of Arcobacter skirrowii L403. It holds 3 reactions and 9 genes.
The model file names no subsystems; reactions are grouped by the subsystem or pathway that their identifiers have in BiGG, VMH, KEGG or MetaCyc, so a group may be only a fragment of its pathway.

1. BC10 new (BC10_new)
   2 H+ [cytosol] + 2 Ferricytochrome c-553 [cytosol] + Menaquinol 6 [cytosol] -> 4 H+ [extracellular space] + Menaquinone 6 [cytosol] + 2 Ferrocytochrome c-553 [cytosol]
   Genes: WP_066162731.1 and WP_066349876.1 and WP_066409625.1 and WP_066409628.1

2. HYDA1
   2 H+ [cytosol] + H2 [extracellular space] + Menaquinone 6 [cytosol] -> 2 H+ [extracellular space] + Menaquinol 6 [cytosol]
   Genes: WP_066356719.1 and WP_066409008.1 and WP_066409009.1 and WP_066409010.1

3. NADPHQR
   H+ + NADPH + Menaquinone 6 -> NADP+ + Menaquinol 6  (cytosol)
   Genes: WP_066407379.1